L-methionine biosynthesis via de novo pathway in Enorma massiliensis

Class: Amino-acid biosynthesis. Proteins placed by automatic annotation (unreviewed entries).

Sub-pathway: L-homoserine from L-aspartate
Step 1 of 3: aspartate kinase (EC 2.7.2.4). Genes: B5G21_08830 (A0A1Y3TZG7)
  L-aspartate + ATP = 4-phospho-L-aspartate + ADP [RHEA:23776]
Step 2 of 3: aspartate-semialdehyde dehydrogenase (EC 1.2.1.11). Genes: asd (B5G21_08835, A0A1Y3U9C1)
  L-aspartate 4-semialdehyde + phosphate + NADP(+) = 4-phospho-L-aspartate + NADPH + H(+) [RHEA:24284]
Step 3 of 3: homoserine dehydrogenase (EC 1.1.1.3). Genes: B5G21_07400 (A0A1Y3U0J3)
  L-homoserine + NAD(+) = L-aspartate 4-semialdehyde + NADH + H(+) [RHEA:15757]
  L-homoserine + NADP(+) = L-aspartate 4-semialdehyde + NADPH + H(+) [RHEA:15761]

Sub-pathway: L-methionine from L-homocysteine (MetH route)
Step 1 of 1: methionine synthase (EC 2.1.1.13). Genes: B5G21_02550 (A0A1Y3U5Z5)
  (6S)-5-methyl-5,6,7,8-tetrahydrofolate + L-homocysteine = (6S)-5,6,7,8-tetrahydrofolate + L-methionine [RHEA:11172]

Sub-pathway: O-acetyl-L-homoserine from L-homoserine
Step 1 of 1: homoserine O-acetyltransferase (EC 2.3.1.31). Genes: metAA (B5G21_08950, A0A1Y3U3F4)
  L-homoserine + acetyl-CoA = O-acetyl-L-homoserine + CoA [RHEA:13701]
